MapMan bin: Cell cycle organisation > mitosis and meiosis > meiotic recombination > meiotic crossover > class I interference-sensitive crossover pathway > accessory protein (SPO22/ZIP4)
Species: Zea mays
Database: MapMan bin assignment (PLAZA 5.0)
Identifier: 13.3.5.5.1.5
Parent bin: Cell cycle organisation > mitosis and meiosis > meiotic recombination > meiotic crossover > class I interference-sensitive crossover pathway

Genes assigned to this bin (1):
- LOC100502424 (TPR repeat-containing protein ZIP4)
